# Predicted complex ACSS2-ELF2-IRF6-IVNS1ABP and others
Organism: Homo sapiens
Complex Portal accession: CPX-13269

Components:
SH2B2 (SH2B adapter protein 2, UniProt O14492)
IRF6 (Interferon regulatory factor 6, UniProt O14896)
PRPSAP2 (Phosphoribosyl pyrophosphate synthase-associated protein 2, UniProt O60256)
TJP3 (Tight junction protein ZO-3, UniProt O95049)
PRPS2 (Ribose-phosphate pyrophosphokinase 2, UniProt P11908)
PRPS1L1 (Ribose-phosphate pyrophosphokinase 3, UniProt P21108)
PRPS1 (Ribose-phosphate pyrophosphokinase 1, UniProt P60891)
LIPE (Hormone-sensitive lipase, UniProt Q05469)
PRPSAP1 (Phosphoribosyl pyrophosphate synthase-associated protein 1, UniProt Q14558)
ELF2 (ETS-related transcription factor Elf-2, UniProt Q15723)
ACSS2 (Acetyl-coenzyme A synthetase, cytoplasmic, UniProt Q9NR19)
IVNS1ABP (Influenza virus NS1A-binding protein, UniProt Q9Y6Y0)

hu.MAP: huMAP3_10941.1
Evidence: machine learning method evidence used in automatic assertion (ECO:0008004)